RNA biosynthesis (part 2 of 2)
Davidia involucrata, MapMan bin assignment (PLAZA 5.0)

Identifier: 15
Child terms with annotated genes: RNA biosynthesis > DNA-dependent RNA polymerase (Pol) complexes (41); RNA biosynthesis > RNA polymerase I-dependent transcription (12); RNA biosynthesis > RNA polymerase II-dependent transcription (254); RNA biosynthesis > RNA polymerase III-dependent transcription (30); RNA biosynthesis > transcriptional regulation (2330); RNA biosynthesis > organelle machinery (79)

RNA biosynthesis > transcriptional regulation, continued:
Dinv23726, Dinv23963, Dinv23972, Dinv24023, Dinv24061, Dinv24077, Dinv24095, Dinv24108, Dinv24125, Dinv24143, Dinv24150, Dinv24160, Dinv24189, Dinv24249, Dinv24251, Dinv24256, Dinv24328, Dinv24329, Dinv24345, Dinv24407, Dinv24417, Dinv24443, Dinv24446, Dinv24470, Dinv24518,
Dinv24521, Dinv24523, Dinv24649, Dinv24705, Dinv24715, Dinv24732, Dinv24744, Dinv24818, Dinv24842, Dinv24844, Dinv24846, Dinv24847, Dinv24849, Dinv24853, Dinv24856, Dinv24857, Dinv24868, Dinv24910, Dinv24930, Dinv24939, Dinv24950, Dinv24960, Dinv24964, Dinv24972, Dinv24974,
Dinv25033, Dinv25034, Dinv25137, Dinv25183, Dinv25187, Dinv25206, Dinv25208, Dinv25210, Dinv25215, Dinv25216, Dinv25224, Dinv25227, Dinv25228, Dinv25242, Dinv25250, Dinv25254, Dinv25272, Dinv25323, Dinv25339, Dinv25351, Dinv25444, Dinv25445, Dinv25454, Dinv25479, Dinv25485,
Dinv25501, Dinv25528, Dinv25530, Dinv25535, Dinv25566, Dinv25569, Dinv25570, Dinv25584, Dinv25620, Dinv25622, Dinv25629, Dinv25634, Dinv25640, Dinv25684, Dinv25691, Dinv25700, Dinv25710, Dinv25729, Dinv25741, Dinv25790, Dinv25791, Dinv25795, Dinv25812, Dinv25848, Dinv25849,
Dinv25860, Dinv25867, Dinv25872, Dinv25875, Dinv25886, Dinv26004, Dinv26022, Dinv26030, Dinv26040, Dinv26041, Dinv26044, Dinv26228, Dinv26244, Dinv26266, Dinv26298, Dinv26320, Dinv26354, Dinv26367, Dinv26453, Dinv26469, Dinv26495, Dinv26505, Dinv26551, Dinv26603, Dinv26611,
Dinv26618, Dinv26708, Dinv26727, Dinv26744, Dinv26754, Dinv26764, Dinv26788, Dinv26802, Dinv26804, Dinv26808, Dinv26809, Dinv26812, Dinv26829, Dinv26837, Dinv26845, Dinv26847, Dinv26853, Dinv26867, Dinv26883, Dinv26911, Dinv26912, Dinv26931, Dinv26952, Dinv26956, Dinv26958,
Dinv26961, Dinv26962, Dinv26973, Dinv26986, Dinv26987, Dinv26999, Dinv27001, Dinv27015, Dinv27037, Dinv27042, Dinv27043, Dinv27044, Dinv27051, Dinv27129, Dinv27173, Dinv27196, Dinv27236, Dinv27271, Dinv27286, Dinv27339, Dinv27391, Dinv27426, Dinv27598, Dinv27618, Dinv27893,
Dinv27899, Dinv27909, Dinv27910, Dinv27918, Dinv27952, Dinv27956, Dinv27957, Dinv27977, Dinv27985, Dinv27986, Dinv27992, Dinv27996, Dinv28022, Dinv28039, Dinv28069, Dinv28094, Dinv28098, Dinv28106, Dinv28113, Dinv28115, Dinv28173, Dinv28177, Dinv28191, Dinv28192, Dinv28196,
Dinv28215, Dinv28216, Dinv28223, Dinv28228, Dinv28237, Dinv28239, Dinv28274, Dinv28282, Dinv28302, Dinv28315, Dinv28327, Dinv28333, Dinv28335, Dinv28336, Dinv28342, Dinv28384, Dinv28398, Dinv28414, Dinv28429, Dinv28447, Dinv28461, Dinv28465, Dinv28471, Dinv28476, Dinv28489,
Dinv28493, Dinv28497, Dinv28514, Dinv28534, Dinv28551, Dinv28612, Dinv28623, Dinv28625, Dinv28671, Dinv28688, Dinv28689, Dinv28701, Dinv28712, Dinv28731, Dinv28744, Dinv28752, Dinv28801, Dinv28802, Dinv28809, Dinv28817, Dinv28830, Dinv28847, Dinv28868, Dinv28878, Dinv28914,
Dinv28920, Dinv28933, Dinv28945, Dinv28947, Dinv28951, Dinv28957, Dinv28959, Dinv28965, Dinv28971, Dinv28984, Dinv28993, Dinv28995, Dinv28999, Dinv29008, Dinv29029, Dinv29040, Dinv29045, Dinv29098, Dinv29104, Dinv29105, Dinv29110, Dinv29125, Dinv29132, Dinv29133, Dinv29143,
Dinv29147, Dinv29152, Dinv29221, Dinv29225, Dinv29230, Dinv29250, Dinv29267, Dinv29344, Dinv29362, Dinv29382, Dinv29383, Dinv29412, Dinv29413, Dinv29435, Dinv29443, Dinv29467, Dinv29474, Dinv29476, Dinv29489, Dinv29517, Dinv29529, Dinv29546, Dinv29589, Dinv29592, Dinv29630,
Dinv29638, Dinv29667, Dinv29682, Dinv29716, Dinv29790, Dinv29831, Dinv29860, Dinv29875, Dinv29876, Dinv29890, Dinv29892, Dinv29893, Dinv29914, Dinv29945, Dinv29955, Dinv29958, Dinv29978, Dinv29982, Dinv29984, Dinv29993, Dinv30001, Dinv30012, Dinv30015, Dinv30034, Dinv30050,
Dinv30074, Dinv30075, Dinv30122, Dinv30134, Dinv30146, Dinv30163, Dinv30170, Dinv30198, Dinv30200, Dinv30201, Dinv30204, Dinv30250, Dinv30259, Dinv30331, Dinv30338, Dinv30372, Dinv30395, Dinv30408, Dinv30411, Dinv30437, Dinv30447, Dinv30450, Dinv30457, Dinv30471, Dinv30481,
Dinv30482, Dinv30508, Dinv30513, Dinv30590, Dinv30621, Dinv30622, Dinv30638, Dinv30653, Dinv30677, Dinv30678, Dinv30704, Dinv30712, Dinv30780, Dinv30845, Dinv30862, Dinv30895, Dinv30901, Dinv30935, Dinv30953, Dinv30984, Dinv31030, Dinv31064, Dinv31071, Dinv31073, Dinv31142,
Dinv31148, Dinv31191, Dinv31192, Dinv31248, Dinv31252, Dinv31279, Dinv31317, Dinv31319, Dinv31348, Dinv31362, Dinv31370, Dinv31373, Dinv31406, Dinv31407, Dinv31423, Dinv31451, Dinv31452, Dinv31456, Dinv31489, Dinv31497, Dinv31535, Dinv31582, Dinv31617, Dinv31623, Dinv31624,
Dinv31642, Dinv31650, Dinv31662, Dinv31716, Dinv31728, Dinv31729, Dinv31742, Dinv31746, Dinv31762, Dinv31765, Dinv31776, Dinv31785, Dinv31789, Dinv31790, Dinv31805, Dinv31808, Dinv31820, Dinv31824, Dinv31827, Dinv31835, Dinv31837, Dinv31953, Dinv31960, Dinv31969, Dinv31990,
Dinv32020, Dinv32054, Dinv32055, Dinv32065, Dinv32071, Dinv32075, Dinv32177, Dinv32211, Dinv32229, Dinv32237, Dinv32276, Dinv32307, Dinv32325, Dinv32326, Dinv32328, Dinv32342, Dinv32381, Dinv32383, Dinv32416, Dinv32420, Dinv32424, Dinv32431, Dinv32455, Dinv32459, Dinv32466,
Dinv32476, Dinv32479, Dinv32496, Dinv32514, Dinv32520, Dinv32523, Dinv32548, Dinv32552, Dinv32564, Dinv32585, Dinv32599, Dinv32600, Dinv32602, Dinv32608, Dinv32609, Dinv32610, Dinv32629, Dinv32635, Dinv32649, Dinv32651, Dinv32674, Dinv32699, Dinv32711, Dinv32733, Dinv32735,
Dinv32738, Dinv32755, Dinv32761, Dinv32764, Dinv32765, Dinv32774, Dinv32777, Dinv32797, Dinv32804, Dinv32815, Dinv32830, Dinv32848, Dinv32851, Dinv32885, Dinv32886, Dinv32890, Dinv32917, Dinv32944, Dinv32952, Dinv32959, Dinv32982, Dinv32993, Dinv32997, Dinv33002, Dinv33013,
Dinv33021, Dinv33023, Dinv33076, Dinv33097, Dinv33102, Dinv33115, Dinv33121, Dinv33124, Dinv33153, Dinv33162, Dinv33164, Dinv33204, Dinv33219, Dinv33266, Dinv33285, Dinv33292, Dinv33297, Dinv33299, Dinv33315, Dinv33324, Dinv33375, Dinv33381, Dinv33389, Dinv33396, Dinv33430,
Dinv33447, Dinv33471, Dinv33476, Dinv33486, Dinv33532, Dinv33563, Dinv33564, Dinv33587, Dinv33596, Dinv33611, Dinv33613, Dinv33617, Dinv33630, Dinv33636, Dinv33680, Dinv33697, Dinv33722, Dinv33733, Dinv33741, Dinv33744, Dinv33757, Dinv33758, Dinv33771, Dinv33777, Dinv33794,
Dinv33817, Dinv33834, Dinv33858, Dinv33860, Dinv33873, Dinv33889, Dinv33927, Dinv33942, Dinv33948, Dinv33968, Dinv33969, Dinv33998, Dinv34016, Dinv34019, Dinv34039, Dinv34042, Dinv34044, Dinv34085, Dinv34086, Dinv34098, Dinv34104, Dinv34131, Dinv34139, Dinv34140, Dinv34143,
Dinv34155, Dinv34158, Dinv34167, Dinv34172, Dinv34175, Dinv34196, Dinv34208, Dinv34211, Dinv34216, Dinv34218, Dinv34222, Dinv34225, Dinv34226, Dinv34245, Dinv34249, Dinv34291, Dinv34337, Dinv34338, Dinv34340, Dinv34363, Dinv34425, Dinv34433, Dinv34479, Dinv34495, Dinv34496,
Dinv34550, Dinv34564, Dinv34578, Dinv34579, Dinv34592, Dinv34598, Dinv34599, Dinv34616, Dinv34617, Dinv34623, Dinv34728, Dinv34771, Dinv34790, Dinv34795, Dinv34827, Dinv34852, Dinv34853, Dinv34888, Dinv34902, Dinv34911, Dinv34935, Dinv34938, Dinv34959, Dinv34968, Dinv34975,
Dinv34999, Dinv35007, Dinv35024, Dinv35054, Dinv35072, Dinv35081, Dinv35086, Dinv35103, Dinv35122, Dinv35129, Dinv35130, Dinv35131, Dinv35141, Dinv35144, Dinv35166, Dinv35174, Dinv35181, Dinv35192, Dinv35198, Dinv35209, Dinv35210, Dinv35227, Dinv35238, Dinv35258, Dinv35268,
Dinv35302, Dinv35307, Dinv35308, Dinv35343, Dinv35358, Dinv35370, Dinv35375, Dinv35400, Dinv35420, Dinv35451, Dinv35546, Dinv35565, Dinv35588, Dinv35596, Dinv35602, Dinv35617, Dinv35691, Dinv35697, Dinv35701, Dinv35703, Dinv35707, Dinv35743, Dinv35744, Dinv35759, Dinv35782,
Dinv35783, Dinv35790, Dinv35807, Dinv35813, Dinv35832, Dinv35852, Dinv35857, Dinv35909, Dinv35919, Dinv35930, Dinv35934, Dinv35936, Dinv35940, Dinv35944, Dinv35946, Dinv35954, Dinv35971, Dinv35994, Dinv35996, Dinv36010, Dinv36018, Dinv36034, Dinv36046, Dinv36048, Dinv36055,
Dinv36059, Dinv36068, Dinv36092, Dinv36093, Dinv36122, Dinv36160, Dinv36169, Dinv36173, Dinv36201, Dinv36206, Dinv36232, Dinv36256, Dinv36264, Dinv36272, Dinv36284, Dinv36291, Dinv36319, Dinv36320, Dinv36367, Dinv36371, Dinv36430, Dinv36433, Dinv36439, Dinv36475, Dinv36488,
Dinv36497, Dinv36507, Dinv36522, Dinv36549, Dinv36583, Dinv36588, Dinv36616, Dinv36632, Dinv36634, Dinv36655, Dinv36666, Dinv36673, Dinv36711, Dinv36724, Dinv36750, Dinv36752, Dinv36764, Dinv36771, Dinv36776, Dinv36779, Dinv36780, Dinv36904, Dinv36942, Dinv36959, Dinv36980,
Dinv36999, Dinv37007, Dinv37024, Dinv37025, Dinv37034, Dinv37063, Dinv37064, Dinv37077, Dinv37100, Dinv37124, Dinv37144, Dinv37159, Dinv37163, Dinv37168, Dinv37170, Dinv37185, Dinv37240, Dinv37243, Dinv37247, Dinv37256, Dinv37267, Dinv37274, Dinv37289, Dinv37307, Dinv37320,
Dinv37330, Dinv37356, Dinv37378, Dinv37383, Dinv37444, Dinv37461, Dinv37495, Dinv37506, Dinv37513, Dinv37539, Dinv37558, Dinv37595, Dinv37602, Dinv37612, Dinv37623, Dinv37636, Dinv37640, Dinv37648, Dinv37662, Dinv37664, Dinv37669, Dinv37672, Dinv37685, Dinv37690, Dinv37693,
Dinv37694, Dinv37702, Dinv37704, Dinv37743, Dinv37751, Dinv37794, Dinv37829, Dinv37842, Dinv37867, Dinv37868, Dinv37870, Dinv37878, Dinv37901, Dinv37909, Dinv37910, Dinv37930, Dinv37942, Dinv37980, Dinv37989, Dinv37991, Dinv37998, Dinv38009, Dinv38017, Dinv38020, Dinv38023,
Dinv38046, Dinv38098, Dinv38110, Dinv38124, Dinv38135, Dinv38144, Dinv38202, Dinv38238, Dinv38242, Dinv38288, Dinv38299, Dinv38308, Dinv38309, Dinv38328, Dinv38341, Dinv38357, Dinv38359, Dinv38397, Dinv38403, Dinv38473, Dinv38482, Dinv38522, Dinv38547, Dinv38549, Dinv38566,
Dinv38578, Dinv38589, Dinv38636, Dinv38638, Dinv38640, Dinv38664, Dinv38675, Dinv38687, Dinv38688, Dinv38692, Dinv38709, Dinv38710, Dinv38711, Dinv38715, Dinv38720, Dinv38734, Dinv38736, Dinv38742, Dinv38751, Dinv38769, Dinv38771, Dinv38772, Dinv38774, Dinv38775, Dinv38789,
Dinv38810, Dinv38816, Dinv38839, Dinv38846, Dinv38848, Dinv38866, Dinv38872, Dinv38898, Dinv38904, Dinv38913, Dinv38926, Dinv38935, Dinv38941, Dinv38950, Dinv38971, Dinv38988, Dinv38993, Dinv39005, Dinv39012, Dinv39030, Dinv39039, Dinv39048, Dinv39061, Dinv39066, Dinv39083,
Dinv39091, Dinv39101, Dinv39110, Dinv39113, Dinv39115, Dinv39128, Dinv39150, Dinv39165, Dinv39169, Dinv39173, Dinv39177, Dinv39183, Dinv39185, Dinv39187, Dinv39190, Dinv39192, Dinv39203, Dinv39204, Dinv39205, Dinv39218, Dinv39231, Dinv39233, Dinv39249, Dinv39266, Dinv39275,
Dinv39283, Dinv39284, Dinv39285, Dinv39288, Dinv39304, Dinv39308, Dinv39341, Dinv39354, Dinv39357, Dinv39373, Dinv39385, Dinv39387, Dinv39398, Dinv39400, Dinv39422, Dinv39434, Dinv39450, Dinv39453, Dinv39459, Dinv39460, Dinv39479, Dinv39482, Dinv39498, Dinv39501, Dinv39510,
Dinv39623, Dinv39688, Dinv39700, Dinv39716, Dinv39725, Dinv39740, Dinv39758, Dinv39773, Dinv39812, Dinv39851, Dinv39856, Dinv39863, Dinv39889, Dinv39893, Dinv39901, Dinv39907, Dinv39930, Dinv39936, Dinv39950, Dinv39957, Dinv39959, Dinv39962, Dinv39979, Dinv39992, Dinv39994,
Dinv39996, Dinv40023, Dinv40025, Dinv40041, Dinv40051, Dinv40063, Dinv40069, Dinv40073, Dinv40082, Dinv40090, Dinv40181, Dinv40186, Dinv40190, Dinv40210, Dinv40215, Dinv40260, Dinv40269, Dinv40305, Dinv40306, Dinv40391, Dinv40404, Dinv40430, Dinv40459, Dinv40470, Dinv40501,
Dinv40532, Dinv40569, Dinv40572, Dinv40576, Dinv40578, Dinv40581, Dinv40582, Dinv40583, Dinv40587, Dinv40590, Dinv40592, Dinv40606, Dinv40608, Dinv40611, Dinv40617, Dinv40624, Dinv40626, Dinv40667, Dinv40675, Dinv40679, Dinv40694, Dinv40728, Dinv40766, Dinv40779, Dinv40823,
Dinv40833, Dinv40834, Dinv40836, Dinv40854, Dinv40900, Dinv40916, Dinv40939, Dinv40976, Dinv40977, Dinv40978, Dinv41013, Dinv41051, Dinv41078, Dinv41080, Dinv41087, Dinv41094, Dinv41112, Dinv41135, Dinv41140, Dinv41141, Dinv41174, Dinv41179, Dinv41185, Dinv41204, Dinv41207,
Dinv41219, Dinv41241, Dinv41265, Dinv41273, Dinv41284, Dinv41307, Dinv41337, Dinv41382, Dinv41406, Dinv41423, Dinv41437, Dinv41470, Dinv41483, Dinv41487, Dinv41490, Dinv41495, Dinv41506, Dinv41554, Dinv41557, Dinv41562, Dinv41588, Dinv41603, Dinv41606, Dinv41623, Dinv41640,
Dinv41649, Dinv41650, Dinv41655, Dinv41686, Dinv41736, Dinv41737, Dinv41740, Dinv41752, Dinv41787, Dinv41790, Dinv41839, Dinv41840, Dinv41841, Dinv41870, Dinv41878, Dinv41879, Dinv41940, Dinv41949, Dinv41991, Dinv42007, Dinv42016, Dinv42019, Dinv42033, Dinv42041, Dinv42055,
Dinv42056, Dinv42061, Dinv42123, Dinv42143, Dinv42145, Dinv42146, Dinv42147, Dinv42157, Dinv42163, Dinv42167, Dinv42192, Dinv42205, Dinv42206, Dinv42225, Dinv42227, Dinv42233, Dinv42269, Dinv42279, Dinv42301, Dinv42304, Dinv42316, Dinv42329, Dinv42334, Dinv42335, Dinv42365,
Dinv42375, Dinv42378, Dinv42416, Dinv42417, Dinv42418, Dinv42420, Dinv42446, Dinv42448, Dinv42457, Dinv42460, Dinv42474, Dinv42486, Dinv42504, Dinv42505, Dinv42531, Dinv42559, Dinv42566, Dinv42599, Dinv42600, Dinv42609, Dinv42618, Dinv42621, Dinv42640, Dinv42664, Dinv42681,
Dinv42704, Dinv42717, Dinv42731, Dinv42736, Dinv42743, Dinv42748, Dinv42762, Dinv42787, Dinv42813, Dinv42858, Dinv42871, Dinv42874, Dinv42892, Dinv42913, Dinv42925, Dinv42971, Dinv42972, Dinv42973, Dinv42974, Dinv42975, Dinv43031, Dinv43124, Dinv43125, Dinv43126, Dinv43127,
Dinv43128, Dinv43175, Dinv43187, Dinv43209, Dinv43226, Dinv43228, Dinv43242, Dinv43287, Dinv43314, Dinv43340, Dinv43354, Dinv43358, Dinv43365, Dinv43370, Dinv43384, Dinv43394, Dinv43440, Dinv43447, Dinv43464, Dinv43489, Dinv43492, Dinv43535, Dinv43548, Dinv43556, Dinv43604,
Dinv43607, Dinv43621, Dinv43645, Dinv43648, Dinv43652, Dinv43653, Dinv43658, Dinv43662, Dinv43664, Dinv43675, Dinv43680, Dinv43682, Dinv43714, Dinv43718, Dinv43719, Dinv43722, Dinv43727, Dinv43739, Dinv43740, Dinv43767, Dinv43774, Dinv43785, Dinv43789, Dinv43802, Dinv43811,
Dinv43837, Dinv43857, Dinv43861, Dinv43888, Dinv43892, Dinv43903, Dinv43925, Dinv43933, Dinv43981, Dinv43992, Dinv44041, Dinv44048, Dinv44075, Dinv44081, Dinv44087, Dinv44104, Dinv44105, Dinv44109, Dinv44112, Dinv44114, Dinv44115, Dinv44121, Dinv44131, Dinv44133, Dinv44152,
Dinv44164, Dinv44178, Dinv44232, Dinv44248, Dinv44271, Dinv44294, Dinv44295, Dinv44298, Dinv44309, Dinv44316, Dinv44319, Dinv44322, Dinv44344, Dinv44393, Dinv44403, Dinv44404, Dinv44421, Dinv44428, Dinv44443, Dinv44463, Dinv44483, Dinv44489, Dinv44538, Dinv44564, Dinv44575,
Dinv44612, Dinv44651, Dinv44652, Dinv44655, Dinv44691, Dinv44701, Dinv44722, Dinv44756, Dinv44799, Dinv44805, Dinv44814, Dinv44833, Dinv44836, Dinv44851, Dinv44857, Dinv44863, Dinv44870, Dinv44872, Dinv44888, Dinv44917, Dinv44918, Dinv44920, Dinv44927, Dinv44930, Dinv44934,
Dinv44939, Dinv44951, Dinv44965, Dinv44967, Dinv44968

RNA biosynthesis > organelle machinery (79):
Dinv00903, Dinv04849, Dinv04864, Dinv05783, Dinv05874, Dinv08767, Dinv09312, Dinv11153, Dinv11154, Dinv12324, Dinv12402, Dinv13028, Dinv13070, Dinv13121, Dinv14280, Dinv14691, Dinv15839, Dinv16661, Dinv17049, Dinv17237, Dinv18593, Dinv19508, Dinv19509, Dinv19535, Dinv21517,
Dinv21527, Dinv22622, Dinv22764, Dinv23519, Dinv23927, Dinv24087, Dinv24898, Dinv25487, Dinv28334, Dinv28811, Dinv29583, Dinv30636, Dinv30997, Dinv31106, Dinv32019, Dinv32210, Dinv32225, Dinv32226, Dinv33016, Dinv33017, Dinv33018, Dinv33359, Dinv34000, Dinv34053, Dinv34288,
Dinv34896, Dinv35309, Dinv35349, Dinv35380, Dinv35525, Dinv37093, Dinv37303, Dinv37420, Dinv38143, Dinv38250, Dinv38934, Dinv39736, Dinv40835, Dinv41708, Dinv41812, Dinv41853, Dinv42483, Dinv42825, Dinv42993, Dinv43104, Dinv43275, Dinv43518, Dinv43637, Dinv43959, Dinv44402,
Dinv44692, Dinv44717, Dinv44719, Dinv44760
